Citrate cycle (TCA cycle) in Geobacter sp. (strain M21)
Subsystem of Path2Models BMID000000141169, a genome-scale metabolic model of Geobacter sp. (strain M21). It holds 26 reactions and 68 genes.
The model assigns no subsystems; reactions are grouped by the KEGG pathway of their KEGG reaction, so a group may be only a fragment of its pathway. Arrows are two-way because the pipeline did not curate directions.

1. oxalosuccinate carboxy-lyase (2-oxoglutarate-forming) (MNXR5404_i), EC 1.1.1.41, 1.1.1.42, 4.1.1.-
   H(+) + oxalatosuccinate(3-) <=> CO(2) + 2-oxoglutarate  (intracellular)
   Genes: GM21_1324 or MetaCyc_GHKM_1352_MONOMER

2. 2-oxoglutarate:ferredoxin oxidoreductase (decarboxylating) (MNXR3972_i), EC 1.2.7.3
   2 H(+) + CO(2) + 2 reduced ferredoxin + succinyl-CoA(5-) <=> CoA + 2 oxidized ferredoxin + 2-oxoglutarate  (intracellular)
   Genes: GM21_1174 or GM21_1175 or GM21_1176 or GM21_1177 or GM21_1326 or GM21_1327 or GM21_1328 or GM21_1329 or GM21_0716 or GM21_0717 or GM21_0718 or GM21_3566

3. R00621 (MNXR59171_i), EC 1.2.4.2
   2 H(+) + 2-oxoglutarate + Thiamine diphosphate <=> CO(2) + 3-Carboxy-1-hydroxypropyl-ThPP  (intracellular)
   Genes: GM21_0716 or GM21_0717 or GM21_0718 or GM21_1174 or GM21_1175 or GM21_1176 or GM21_1177 or GM21_1326 or GM21_1327 or GM21_1328 or GM21_1329 or GM21_3566

4. R03316 (MNXR59473_i), EC 1.2.4.2
   [Dihydrolipoyllysine-residue succinyltransferase] S-succinyldihydrolipoyllysine + Thiamine diphosphate <=> 3-Carboxy-1-hydroxypropyl-ThPP + Enzyme N6-(lipoyl)lysine  (intracellular)
   Genes: GM21_0716 or GM21_0717 or GM21_0718 or GM21_1174 or GM21_1175 or GM21_1176 or GM21_1177 or GM21_1326 or GM21_1327 or GM21_1328 or GM21_1329 or GM21_3566

5. R03270 (MNXR59470_i), EC 1.2.4.1
   H(+) + [Dihydrolipoyllysine-residue acetyltransferase] S-acetyldihydrolipoyllysine + Thiamine diphosphate <=> 2-Hydroxyethyl-ThPP + Enzyme N6-(lipoyl)lysine  (intracellular)
   Genes: GM21_0475 or GM21_0476 or GM21_1967 or GM21_1973 or GM21_0477 or GM21_0718 or GM21_1974 or GM21_3566

6. pyruvate:thiamin diphosphate acetaldehydetransferase (decarboxylating) (MNXR59103_i), EC 1.2.4.1, 2.2.1.6, 4.1.1.1
   H(+) + H(+) + pyruvate + Thiamine diphosphate <=> CO(2) + 2-Hydroxyethyl-ThPP  (intracellular)
   Genes: GM21_0475 or GM21_0476 or GM21_1967 or GM21_1973 or GM21_1495 or GM21_1496 or GM21_0477 or GM21_0718 or GM21_1974 or GM21_3566 or MetaCyc_GHKM_485_MONOMER or MetaCyc_GHKM_2002_MONOMER

7. GTP:oxaloacetate carboxy-lyase (adding GTP;phosphoenolpyruvate-forming) (MNXR55831_i), EC 4.1.1.32
   H(+) + oxaloacetate + GTP <=> CO(2) + GDP(2-) + phosphoenolpyruvate  (intracellular)
   Genes: GM21_0749 or GM21_0209 or GM21_0748 or MetaCyc_GHKM_765_MONOMER

8. ITP:oxaloacetate carboxy-lyase (adding ITP; phosphoenolpyruvate-forming) (MNXR57656_i), EC 4.1.1.32, 4.1.1.49
   H(+) + CO(2) + phosphoenolpyruvate + IDP <=> ITP(3-) + oxaloacetate  (intracellular)
   Genes: GM21_0749 or GM21_0209 or GM21_0748

9. Succinate:CoA ligase (IDP-forming) (MNXR59181_i), EC 6.2.1.4
   H(+) + phosphate + IDP + succinyl-CoA(5-) <=> CoA + succinate(2-) + ITP(3-)  (intracellular)
   Genes: GM21_0244 or GM21_0245 or GM21_1040 or GM21_1041 or GM21_2788 or GM21_2789

10. Succinate:CoA ligase (ADP-forming) (MNXR4958_i), EC 6.2.1.4, 6.2.1.5
   ADP + phosphate + succinyl-CoA(5-) <=> CoA + succinate(2-) + ATP  (intracellular)
   Genes: GM21_0244 or GM21_0245 or GM21_1040 or GM21_1041 or GM21_2788 or GM21_2789

11. Succinate:CoA ligase (GDP-forming) (MNXR55927_i), EC 6.2.1.4
   H(+) + CoA + succinate(2-) + GTP <=> GDP(2-) + phosphate + succinyl-CoA(5-)  (intracellular)
   Genes: GM21_0244 or GM21_0245 or GM21_1040 or GM21_1041 or GM21_2788 or GM21_2789

12. succinyl-CoA:enzyme N6-(dihydrolipoyl)lysine S-succinyltransferase (MNXR15076_i), EC 2.3.1.61
   dihydrolipoylprotein + succinyl-CoA(5-) <=> CoA + [Dihydrolipoyllysine-residue succinyltransferase] S-succinyldihydrolipoyllysine  (intracellular)
   Genes: GM21_0717 or GM21_0716 or GM21_0718 or GM21_1174 or GM21_1175 or GM21_1176 or GM21_1177 or GM21_1326 or GM21_1327 or GM21_1328 or GM21_1329 or GM21_3566

13. Succinate:ubiquinone oxidoreductase (MNXR35686_i), EC 1.3.5.1
   succinate(2-) + Ubiquinone <=> Ubiquinol + fumarate(2-)  (intracellular)
   Genes: GM21_0912 or GM21_0913 or GM21_0914 or GM21_4127

14. (S)-malate hydro-lyase (fumarate-forming) (MNXR2338_i), EC 4.2.1.2
   H2O + fumarate(2-) <=> (S)-malate  (intracellular)
   Genes: GM21_3371 or MetaCyc_GHKM_3440_MONOMER

15. (S)-malate:NAD+ oxidoreductase (MNXR3464_i), EC 1.1.1.299, 1.1.1.37, 1.1.1.38
   H(+) + NADH(2-) + oxaloacetate <=> NAD(+) + (S)-malate  (intracellular)
   Genes: GM21_1325 or MetaCyc_GHKM_1353_MONOMER

16. enzyme N6-(dihydrolipoyl)lysine:NAD+ oxidoreductase (MNXR60456_i), EC 1.8.1.4
   H(+) + NADH(2-) + Enzyme N6-(lipoyl)lysine <=> dihydrolipoylprotein + NAD(+)  (intracellular)
   Genes: GM21_0718 or GM21_3566 or GM21_0716 or GM21_0717 or GM21_1174 or GM21_1175 or GM21_1176 or GM21_1177 or GM21_1326 or GM21_1327 or GM21_1328 or GM21_1329 or GM21_0475 or GM21_0476 or GM21_0477 or GM21_1967 or GM21_1973 or GM21_1974

17. acetyl-CoA:enzyme N6-(dihydrolipoyl)lysine S-acetyltransferase (MNXR15075_i), EC 2.3.1.12
   dihydrolipoylprotein + acetyl-CoA(4-) <=> CoA + [Dihydrolipoyllysine-residue acetyltransferase] S-acetyldihydrolipoyllysine  (intracellular)
   Genes: GM21_0477 or GM21_1974 or GM21_0475 or GM21_0476 or GM21_0718 or GM21_1967 or GM21_1973 or GM21_3566

18. Isocitrate:NAD+ oxidoreductase (decarboxylating) (MNXR31728_i), EC 1.1.1.286, 1.1.1.41
   NAD(+) + isocitrate(3-) <=> NADH(2-) + CO(2) + 2-oxoglutarate  (intracellular)
   Genes: GM21_1324

19. ATP:oxaloacetate carboxy-lyase (transphosphorylating;phosphoenolpyruvate-forming) (MNXR4383_i), EC 4.1.1.49
   CO(2) + ADP + phosphoenolpyruvate <=> ATP + oxaloacetate  (intracellular)
   Genes: GM21_0748 or GM21_0209 or GM21_0749 or MetaCyc_GHKM_764_MONOMER

20. acetyl-CoA:oxaloacetate C-acetyltransferase (thioester-hydrolysing) (MNXR1298_i), EC 2.3.3.1, 2.3.3.3, 4.1.3.7
   H2O + acetyl-CoA(4-) + oxaloacetate <=> H(+) + CoA + citrate  (intracellular)
   Genes: GM21_2561 or GM21_3990 or GM21_3943 or GM21_3944 or GM21_3946 or MetaCyc_GHKM_2604_MONOMER or MetaCyc_GHKM_4066_MONOMER

21. citrate hydro-lyase (cis-aconitate-forming) (MNXR443_i), EC 4.2.1.3, 4.2.1.4
   H2O + cis-aconitate(3-) <=> citrate  (intracellular)
   Genes: GM21_1966 or GM21_2050 or GM21_2989 or MetaCyc_GHKM_1535_MONOMER or MetaCyc_GHKM_2001_MONOMER or MetaCyc_GHKM_2087_MONOMER or MetaCyc_GHKM_3033_MONOMER

22. acetyl-CoA:oxaloacetate C-acetyltransferase [(pro-S)-carboxymethyl-forming, ADP-phosphorylating] (MNXR389_i), EC 2.3.3.8, 4.1.3.6
   CoA + citrate + ATP <=> acetyl-CoA(4-) + oxaloacetate + ADP + phosphate  (intracellular)
   Genes: GM21_2561 or GM21_3990 or GM21_3943 or GM21_3944 or GM21_3946

23. pyruvate:ferredoxin 2-oxidoreductase (CoA-acetylating) (MNXR56605_i), EC 1.2.7.-, 1.2.7.1
   H(+) + CO(2) + reduced ferredoxin + acetyl-CoA(4-) <=> CoA + oxidized ferredoxin + pyruvate  (intracellular)
   Genes: GM21_0475 or GM21_0476 or GM21_0477 or GM21_0718 or GM21_1967 or GM21_1973 or GM21_1974 or GM21_3566 or GM21_0192 or GM21_4125 or MetaCyc_GHKM_196_MONOMER or MetaCyc_GHKM_1200_MONOMER or MetaCyc_GHKM_1357_MONOMER or MetaCyc_GHKM_2904_MONOMER or MetaCyc_GHKM_4201_MONOMER

24. Pyruvate:carbon-dioxide ligase (ADP-forming) (MNXR4112_i), EC 6.4.1.1
   pyruvate + ATP + bicarbonate <=> H(+) + oxaloacetate + ADP + phosphate  (intracellular)
   Genes: GM21_0258 or GM21_0316 or GM21_2799 or MetaCyc_GHKM_266_MONOMER

25. Isocitrate:NADP+ oxidoreductase (MNXR35657_i), EC 1.1.1.42
   H(+) + oxalatosuccinate(3-) + NADPH <=> NADP(+) + isocitrate(3-)  (intracellular)
   Genes: GM21_1324

26. isocitrate hydro-lyase (cis-aconitate-forming) (MNXR30609_i), EC 4.2.1.3
   H2O + cis-aconitate(3-) <=> isocitrate(3-)  (intracellular)
   Genes: GM21_1966 or GM21_2050 or GM21_2989

Genes: GM21_0475, GM21_0476, GM21_1967, GM21_1973, GM21_1495, GM21_1496, GM21_0477, GM21_0718, GM21_1974, GM21_3566, MetaCyc_GHKM_485_MONOMER, MetaCyc_GHKM_2002_MONOMER, GM21_0716, GM21_0717, GM21_1174, GM21_1175, GM21_1176, GM21_1177, GM21_1326, GM21_1327, GM21_1328, GM21_1329, GM21_0749, GM21_0209, GM21_0748, MetaCyc_GHKM_765_MONOMER, MetaCyc_GHKM_764_MONOMER, GM21_0244, GM21_0245, GM21_1040, GM21_1041, GM21_2788, GM21_2789, GM21_1324, MetaCyc_GHKM_1352_MONOMER, GM21_3371, MetaCyc_GHKM_3440_MONOMER, GM21_1966, GM21_2050, GM21_2989, MetaCyc_GHKM_1535_MONOMER, MetaCyc_GHKM_2001_MONOMER, MetaCyc_GHKM_2087_MONOMER, MetaCyc_GHKM_3033_MONOMER, GM21_2561, GM21_3990, GM21_3943, GM21_3944, GM21_3946, MetaCyc_GHKM_2604_MONOMER, MetaCyc_GHKM_4066_MONOMER, GM21_1325, MetaCyc_GHKM_1353_MONOMER, GM21_0258, GM21_0316, GM21_2799, MetaCyc_GHKM_266_MONOMER, GM21_0192, GM21_4125, MetaCyc_GHKM_196_MONOMER, MetaCyc_GHKM_1200_MONOMER, MetaCyc_GHKM_1357_MONOMER, MetaCyc_GHKM_2904_MONOMER, MetaCyc_GHKM_4201_MONOMER, GM21_0912, GM21_0913, GM21_0914, GM21_4127